Alpha-ribazole biosynthesis in Desulfovibrio subterraneus

Class: Nucleoside biosynthesis. Proteins placed by automatic annotation (unreviewed entries).

Sub-pathway: alpha-ribazole from 5,6-dimethylbenzimidazole
Step 1 of 2: nicotinate-nucleotide--dimethylbenzimidazole phosphoribosyltransferase (EC 2.4.2.21). Genes: cobT (DSM101010T_30990, A0A7J0BNW2)
  5,6-dimethylbenzimidazole + nicotinate beta-D-ribonucleotide = alpha-ribazole 5'-phosphate + nicotinate + H(+) [RHEA:11196]
